Cyanoamino acid metabolism - Xanthomonas cannabis DAR41331
KEGG pathway xcd00460
Organism: Xanthomonas cannabis DAR41331
Genes are placed on KEGG's reference pathway by orthology. The organism may not use every step.
Only part of this genome's gene assignments is listed here.
Class: Metabolism > Metabolism of other amino acids

Reactions
L-Asparagine => L-Aspartate. L-Asparagine + H2O <=> L-Aspartate + Ammonia (R00485, EC 3.5.1.1). Catalysed by L-asparaginase: RZV17_04805.
3-Cyano-L-alanine => gamma-Glutamyl-beta-cyanoalanine. 3-Cyano-L-alanine + L-Glutamate <=> gamma-Glutamyl-beta-cyanoalanine + H2O (R03970, EC 2.3.2.2). Catalysed by gamma-glutamyltranspeptidase / glutathione hydrolase: ggt (RZV17_12265), ggt (RZV17_16180).
3-Aminopropiononitrile => gamma-Glutamyl-beta-aminopropiononitrile. 3-Aminopropiononitrile + L-Glutamate <=> gamma-Glutamyl-beta-aminopropiononitrile + H2O (R03971, EC 2.3.2.2). Catalysed by gamma-glutamyltranspeptidase / glutathione hydrolase: ggt.
